Lipid metabolism > lipid trafficking > endoplasmic reticulum-plastid lipid transfer > phospholipid transverse translocation > ALA-ALIS flippase complex > regulatory component ALIS
Dioscorea dumetorum, MapMan bin assignment (PLAZA 5.0)

Identifier: 5.8.2.1.1.2
Parent bin: Lipid metabolism > lipid trafficking > endoplasmic reticulum-plastid lipid transfer > phospholipid transverse translocation > ALA-ALIS flippase complex

Genes assigned to this bin (7):
- DDU479G0080
- DDU272G0087
- DDU732G0001
- DDU319G0005
- DDU565G0068
- DDU221G0003
- DDU469G0036
